Fatty acid beta-oxidation in Saccharothrix ecbatanensis

Class: Lipid metabolism. Proteins placed by automatic annotation (unreviewed entries).

Member: 3-hydroxyacyl-CoA dehydrogenase (EC 1.1.1.35). Genes: F4560_004803 (A0A7W9HMN8), F4560_008475 (A0A7W9M5Z0)
  a (3S)-3-hydroxyacyl-CoA + NAD(+) = a 3-oxoacyl-CoA + NADH + H(+) [RHEA:22432]
